# Aminobenzoate degradation - Acinetobacter larvae
KEGG pathway ala00627
Organism: Acinetobacter larvae (Prokaryotes > Bacteria > other Gammaproteobacteria > Acinetobacter)
Derived from the reference map by orthology, which does not show that the pathway is active here.
Class: Metabolism > Xenobiotics biodegradation and metabolism

Reactions
* Crotonoyl-CoA => (S)-3-Hydroxybutanoyl-CoA. (S)-3-Hydroxybutanoyl-CoA <=> Crotonoyl-CoA + H2O (R03026, EC 4.2.1.17). Catalysed by enoyl-CoA hydratase: BFG52_06520.
* Thiobenzamide => Thiobenzamide S-oxide. Thiobenzamide + Oxygen + NADPH + H+ <=> Thiobenzamide S-oxide + NADP+ + H2O (R07836, EC 1.14.13.-). Catalysed by monooxygenase: BFG52_02205.
* Thiobenzamide S-oxide => Thiobenzamide S,S-dioxide. Thiobenzamide S-oxide + NADPH + H+ + Oxygen <=> Thiobenzamide S,S-dioxide + NADP+ + H2O (R07837, EC 1.14.13.-). Catalysed by monooxygenase: BFG52_02205.
* Benzamide => Benzoate. Benzamide + H2O <=> Benzoate + Ammonia (R05590, EC 3.5.1.4). Catalysed by amidase: amiE (BFG52_00065), BFG52_09840.
